Protoheme biosynthesis in Liquorilactobacillus oeni DSM 19972

Class: Porphyrin-containing compound metabolism. Proteins placed by automatic annotation (unreviewed entries).

Member: coproporphyrin ferrochelatase (EC 4.99.1.9). Genes: cpfC (FD46_GL000845, A0A0R1MN65)
  Fe-coproporphyrin III + 2 H(+) = coproporphyrin III + Fe(2+) [RHEA:49572]
